Pathway: Virion - Human immunodeficiency virus - Garra rufa (doctor fish)
KEGG pathway grf03260
Organism: Garra rufa (doctor fish) (Eukaryotes > Animals > Fishes > Cypriniformes)
The steps and any description are KEGG's general ones. This genome's genes are matched to them by orthology.
Class: Genetic Information Processing > Information processing in viruses

Genes
141342930: C-C chemokine receptor type 5 [K04180]
cxcr4b (141340692): C-X-C chemokine receptor type 4 [K04189]
cxcr4a (141346905): C-X-C chemokine receptor type 4 [K04189]
